A KEGG organism pathway
Organism: Candidatus Thiothrix singaporensis (Prokaryotes > Bacteria > other Gammaproteobacteria > Thiothrix)
Derived from the reference map by orthology, which does not show that the pathway is active here.

## Reaction sequence 1
1) Pyruvate + Thiamin diphosphate => 2-(alpha-Hydroxyethyl)thiamine diphosphate. Pyruvate + Thiamin diphosphate <=> 2-(alpha-Hydroxyethyl)thiamine diphosphate + CO2 (R00014, EC 1.2.4.1). Catalysed by pyruvate dehydrogenase E1 component: aceE (HZT40_18175), aceE (HZT40_07375).
2) 2-(alpha-Hydroxyethyl)thiamine diphosphate + Enzyme N6-(lipoyl)lysine <=> [Dihydrolipoyllysine-residue acetyltransferase] S-acetyldihydrolipoyllysine + Thiamin diphosphate (R03270, EC 1.2.4.1). Catalysed by pyruvate dehydrogenase E1 component: aceE.
3) [Dihydrolipoyllysine-residue acetyltransferase] S-acetyldihydrolipoyllysine => Acetyl-CoA + Enzyme N6-(dihydrolipoyl)lysine. Acetyl-CoA + Enzyme N6-(dihydrolipoyl)lysine <=> CoA + [Dihydrolipoyllysine-residue acetyltransferase] S-acetyldihydrolipoyllysine (R02569, EC 2.3.1.12). Catalysed by pyruvate dehydrogenase E2 component (dihydrolipoyllysine-residue acetyltransferase): HZT40_18170.
  Alternative to steps 1-3: Pyruvate => Acetyl-CoA. Pyruvate + CoA + NAD+ <=> Acetyl-CoA + CO2 + NADH + H+ (R00209, EC 1.2.1.104). Catalysed by pyruvate dehydrogenase E1 component: aceE; dihydrolipoyl dehydrogenase: lpdA (HZT40_18165), lpdA (HZT40_08380); pyruvate dehydrogenase E2 component (dihydrolipoyllysine-residue acetyltransferase): HZT40_18170. Alternatively: 2 Reduced ferredoxin + Acetyl-CoA + CO2 + 2 H+ <=> 2 Oxidized ferredoxin + Pyruvate + CoA (R01196, EC 1.2.7.1). Catalysed by pyruvate ferredoxin oxidoreductase alpha subunit: HZT40_18150; pyruvate-ferredoxin/flavodoxin oxidoreductase: HZT40_19140. Alternatively: Pyruvate + CoA + Oxidized flavodoxin <=> Acetyl-CoA + CO2 + Reduced flavodoxin (R10866, EC 1.2.8.1). Catalysed by pyruvate-ferredoxin/flavodoxin oxidoreductase: HZT40_19140.
4) Enzyme N6-(dihydrolipoyl)lysine <=> Enzyme N6-(lipoyl)lysine. Enzyme N6-(dihydrolipoyl)lysine + NAD+ <=> Enzyme N6-(lipoyl)lysine + NADH + H+ (R07618, EC 1.8.1.4). Catalysed by dihydrolipoyl dehydrogenase: lpdA.

## Reaction sequence 2
1) Octanoyl-[acp] => [Lipoyl-carrier protein E2]-N6-octanoyl-L-lysine. Octanoyl-[acp] + Lipoyl-carrier protein E2 <=> [Lipoyl-carrier protein E2]-N6-octanoyl-L-lysine + Acyl-carrier protein (R12427, EC 2.3.1.181). Catalysed by lipoyl(octanoyl) transferase: lipB (HZT40_17230).
2) [Lipoyl-carrier protein E2]-N6-octanoyl-L-lysine => Enzyme N6-(dihydrolipoyl)lysine. [Lipoyl-carrier protein E2]-N6-octanoyl-L-lysine + [Fe-S] cluster scaffold protein carrying a [4Fe-4S]2+ cluster + 2 S-Adenosyl-L-methionine + 2 Reduced [2Fe-2S] ferredoxin + 8 H+ <=> Enzyme N6-(dihydrolipoyl)lysine + [Fe-S] cluster scaffold protein + 2 Hydrogen sulfide + 4 Fe2+ + 2 L-Methionine + 2 5'-Deoxyadenosine + 2 Oxidized [2Fe-2S] ferredoxin (R12423, EC 2.8.1.8). Catalysed by lipoyl synthase: lipA (HZT40_15675).
3) From the substrate of step 1: Octanoyl-[acp] => [Glycine cleavage system H]-N6-octanoyl-L-lysine. Octanoyl-[acp] + Glycine cleavage system H <=> [Glycine cleavage system H]-N6-octanoyl-L-lysine + Acyl-carrier protein (R12428, EC 2.3.1.181). Catalysed by lipoyl(octanoyl) transferase: lipB.
4) [Glycine cleavage system H]-N6-octanoyl-L-lysine => Dihydrolipoylprotein. [Glycine cleavage system H]-N6-octanoyl-L-lysine + [Fe-S] cluster scaffold protein carrying a [4Fe-4S]2+ cluster + 2 S-Adenosyl-L-methionine + 2 Reduced [2Fe-2S] ferredoxin + 8 H+ <=> Dihydrolipoylprotein + [Fe-S] cluster scaffold protein + 2 Hydrogen sulfide + 4 Fe2+ + 2 L-Methionine + 2 5'-Deoxyadenosine + 2 Oxidized [2Fe-2S] ferredoxin (R12424, EC 2.8.1.8). Catalysed by lipoyl synthase: lipA.

## Reaction sequence 3
1) Glycine + Lipoylprotein <=> [Protein]-S8-aminomethyldihydrolipoyllysine + CO2 (R03425, EC 1.4.4.2). Catalysed by glycine cleavage system P protein (glycine dehydrogenase): gcvP (HZT40_14310).
2) [Protein]-S8-aminomethyldihydrolipoyllysine + Tetrahydrofolate <=> Dihydrolipoylprotein + 5,10-Methylenetetrahydrofolate + Ammonia (R04125, EC 2.1.2.10). Catalysed by glycine cleavage system T protein (aminomethyltransferase): gcvT (HZT40_14320).
3) Dihydrolipoylprotein <=> Lipoylprotein. Dihydrolipoylprotein + NAD+ <=> Lipoylprotein + NADH + H+ (R03815, EC 1.8.1.4). Catalysed by dihydrolipoyl dehydrogenase: lpdA.
4) From the substrate of step 2: Glycine + Tetrahydrofolate => Ammonia + 5,10-Methylenetetrahydrofolate. Glycine + Tetrahydrofolate + NAD+ <=> 5,10-Methylenetetrahydrofolate + Ammonia + CO2 + NADH + H+ (R01221, EC 1.4.1.27). Catalysed by glycine cleavage system P protein (glycine dehydrogenase): gcvP; dihydrolipoyl dehydrogenase: lpdA; glycine cleavage system T protein (aminomethyltransferase): gcvT; glycine cleavage system H protein: gcvH (HZT40_14315).

## Further reactions
  2-Oxoglutarate + Thiamin diphosphate => 3-Carboxy-1-hydroxypropyl-ThPP. 2-Oxoglutarate + Thiamin diphosphate <=> 3-Carboxy-1-hydroxypropyl-ThPP + CO2 (R00621, EC 1.2.4.2). Catalysed by 2-oxoglutarate dehydrogenase E1 component: HZT40_05120, HZT40_05690.
  3-Carboxy-1-hydroxypropyl-ThPP + Enzyme N6-(lipoyl)lysine <=> [Dihydrolipoyllysine-residue succinyltransferase] S-succinyldihydrolipoyllysine + Thiamin diphosphate (R03316, EC 1.2.4.2). Catalysed by 2-oxoglutarate dehydrogenase E1 component: HZT40_05120, HZT40_05690.
  [Dihydrolipoyllysine-residue succinyltransferase] S-glutaryldihydrolipoyllysine => Enzyme N6-(dihydrolipoyl)lysine + Glutaryl-CoA. Glutaryl-CoA + Enzyme N6-(dihydrolipoyl)lysine <=> CoA + [Dihydrolipoyllysine-residue succinyltransferase] S-glutaryldihydrolipoyllysine (R02571, EC 2.3.1.61). Catalysed by 2-oxoglutarate dehydrogenase E2 component (dihydrolipoamide succinyltransferase): odhB (HZT40_08385).
  [Dihydrolipoyllysine-residue succinyltransferase] S-succinyldihydrolipoyllysine => Succinyl-CoA + Enzyme N6-(dihydrolipoyl)lysine. Succinyl-CoA + Enzyme N6-(dihydrolipoyl)lysine <=> CoA + [Dihydrolipoyllysine-residue succinyltransferase] S-succinyldihydrolipoyllysine (R02570, EC 2.3.1.61). Catalysed by 2-oxoglutarate dehydrogenase E2 component (dihydrolipoamide succinyltransferase): odhB.

The pathway described above: Lipoic acid metabolism - Candidatus Thiothrix singaporensis
KEGG pathway this00785
Class: Metabolism > Metabolism of cofactors and vitamins

## Modules complete in this genome
  Glycine cleavage system (M00621)
  Pyruvate oxidation, pyruvate => acetyl-CoA (M00307)
  Lipoic acid biosynthesis, plants and bacteria, octanoyl-ACP => dihydrolipoyl-E2/H (M00881)
